# Corynebacterium terpenotabidum Y-11

Carbohydrate-active enzymes of this genome, by CAZy family (locus or protein name [GenBank protein]).
Taxonomy ID: 1200352
Lineage: cellular organisms; Bacteria; Bacillati; Actinomycetota; Actinomycetes; Mycobacteriales; Corynebacteriaceae; Corynebacterium; Corynebacterium terpenotabidum
Glycoside Hydrolases (GH) in 11 proteins; GlycosylTransferases (GT) in 25 proteins; Carbohydrate Esterases (CE) in 5 proteins; Carbohydrate-Binding Modules (CBM) in 2 proteins

GH3 (2): A606_00455 [AGP29746.1]; A606_01245 [AGP29904.1]
GH13 (1): A606_03005 [AGP30254.1]
GH25 (1): A606_00755 [AGP29806.1]
GH32 (1): A606_07575 [AGP31162.1]
GH65 (1): A606_10250 [AGP31689.1]
GH76 (1): A606_01520 [AGP29959.1]
GHnc (2): A606_02780 [AGP30209.1]; A606_08050 [AGP31255.1]
GT2 (5): A606_00605 [AGP29776.1]; A606_00975 [AGP29850.1]; A606_02930 [AGP30239.1]; A606_05470 [AGP30741.1]; A606_08780 [AGP31399.1]
GT4 (6): A606_01210 [AGP29897.1]; A606_01300 [AGP29915.1]; A606_04550 [AGP30559.1]; A606_06170 [AGP30881.1]; A606_09985 [AGP31636.1]; A606_10195 [AGP31678.1]
GT5 (1): A606_02985 (fragment) [AGP30250.1]
GT20 (1): A606_02185 [AGP30090.1]
GT28 (1): A606_04675 (MurG) [AGP30584.1]
GT35 (1): A606_03000 [AGP30253.1]
GT39 (1): A606_08245 [AGP31294.1]
GT51 (2): A606_10525 [AGP31744.1]; A606_11780 [AGP31995.1]
GT53 (1): A606_00775 [AGP29810.1]
GT85 (1): A606_00780 [AGP29811.1]
GT87 (3): A606_03070 [AGP30267.1]; A606_04570 [AGP30563.1]; A606_11525 [AGP31944.1]
GT119 (2): A606_04670 [AGP30583.1]; A606_00310 [AGP29720.1]
CE1 (3): A606_00990 [AGP29853.1]; A606_01000 [AGP29855.1]; A606_01010 [AGP29857.1]
CE14 (2): A606_07630 [AGP31173.1]; A606_07895 [AGP31224.1]
CBM48+GH13 (2): A606_02980 [AGP30249.1]; A606_02995 [AGP30252.1]